Pathway: Glyoxylate and dicarboxylate metabolism - Bacteroides faecis
KEGG pathway bfe00630
Organism: Bacteroides faecis (Prokaryotes > Bacteria > Bacteroidota > Bacteroides)
The steps and any description are KEGG's general ones. This genome's genes are matched to them by orthology.
Only part of this genome's gene assignments is listed here.
Class: Metabolism > Carbohydrate metabolism

[Glyoxylate cycle (module M00012, partly present)]
Step 1: Acetyl-CoA + Oxaloacetate <=> Citrate. Citrate + CoA <=> Acetyl-CoA + H2O + Oxaloacetate (R00351, EC 2.3.3.1, 2.3.3.5). Catalysed by citrate synthase: K6V30_24745.
Step 2: Citrate <=> cis-Aconitate. Citrate <=> cis-Aconitate + H2O (R01325, EC 4.2.1.3). Catalysed by aconitate hydratase: K6V30_24755.
Step 3: cis-Aconitate <=> Isocitrate. Isocitrate <=> cis-Aconitate + H2O (R01900, EC 4.2.1.3). Catalysed by aconitate hydratase: K6V30_24755.
Step 4: Isocitrate => Glyoxylate. Reaction R00479.
Step 5: Acetyl-CoA + Glyoxylate => (S)-Malate. Reaction R00472 or R00473 then R10612.
Step 6: (S)-Malate <=> Oxaloacetate. (S)-Malate + NAD+ <=> Oxaloacetate + NADH + H+ (R00342, EC 1.1.1.37). Catalysed by malate dehydrogenase: K6V30_01955, mdh (K6V30_07995).

[Propanoyl-CoA metabolism, propanoyl-CoA => succinyl-CoA (module M00741, partly present)]
Step 1: Propanoyl-CoA => (S)-Methylmalonyl-CoA. ATP + Propanoyl-CoA + HCO3- <=> ADP + Orthophosphate + (S)-Methylmalonyl-CoA (R01859, EC 6.4.1.3). Catalysed by propionyl-CoA carboxylase beta subunit: K6V30_20510, K6V30_23835.
Step 2: (S)-Methylmalonyl-CoA => (R)-Methylmalonyl-CoA. (R)-Methylmalonyl-CoA <=> (S)-Methylmalonyl-CoA (R02765, EC 5.1.99.1). Catalysed by methylmalonyl-CoA/ethylmalonyl-CoA epimerase: mce (K6V30_21965).
Step 3: (R)-Methylmalonyl-CoA <=> Succinyl-CoA (R00833, EC 5.4.99.2). Catalysed by methylmalonyl-CoA mutase: scpA (K6V30_24850), mutA (K6V30_24855).

[Further reactions]
(2S)-Ethylmalonyl-CoA <=> (2R)-Ethylmalonyl-CoA (R09979, EC 5.1.99.1). Catalysed by methylmalonyl-CoA/ethylmalonyl-CoA epimerase: mce.
2-Phosphoglycolate => Glycolate. 2-Phosphoglycolate + H2O <=> Glycolate + Orthophosphate (R01334, EC 3.1.3.18). Catalysed by phosphoglycolate phosphatase: K6V30_01365, K6V30_09480, K6V30_10120.
Hydrogen peroxide => Oxygen. 2 Hydrogen peroxide <=> Oxygen + 2 H2O (R00009, EC 1.11.1.6). Catalysed by catalase: K6V30_23980.
Glycine => L-Serine. 5,10-Methylenetetrahydrofolate + Glycine + H2O <=> Tetrahydrofolate + L-Serine (R00945, EC 2.1.2.1). Catalysed by glycine hydroxymethyltransferase: K6V30_15705.
Hydroxypyruvate => D-Glycerate. D-Glycerate + NAD+ <=> Hydroxypyruvate + NADH + H+ (R01388, EC 1.1.1.29). Catalysed by glycerate dehydrogenase: K6V30_17990.
Glycine => Ammonia. Glycine + Tetrahydrofolate + NAD+ <=> 5,10-Methylenetetrahydrofolate + Ammonia + CO2 + NADH + H+ (R01221, EC 1.4.1.27). Catalysed by glycine cleavage system P protein (glycine dehydrogenase): gcvP (K6V30_17700); dihydrolipoyl dehydrogenase: lpdA (K6V30_04510), lpdA (K6V30_14500); glycine cleavage system T protein (aminomethyltransferase): gcvT (K6V30_11425); glycine cleavage system H protein: gcvH (K6V30_01995).
Glycolate <=> Glyoxylate. Glycolate + NAD+ <=> Glyoxylate + NADH + H+ (R00717, EC 1.1.1.29). Catalysed by glycerate dehydrogenase: K6V30_17990.
L-Glutamate => L-Glutamine. ATP + L-Glutamate + Ammonia <=> ADP + Orthophosphate + L-Glutamine (R00253, EC 6.3.1.2). Catalysed by glutamine synthetase: K6V30_10240, K6V30_16990, K6V30_19070.
D-Glycerate => 2-Phospho-D-glycerate. D-Glycerate + ATP <=> 2-Phospho-D-glycerate + ADP (R08572, EC 2.7.1.165). Catalysed by glycerate 2-kinase: K6V30_20445.
Acetate => Acetyl-CoA. ATP + Acetate + CoA <=> AMP + Diphosphate + Acetyl-CoA (R00235, EC 6.2.1.1). Catalysed by acetyl-CoA synthetase: K6V30_07265.
4-Hydroxy-2-oxoglutarate <=> Pyruvate + Glyoxylate (R00470, EC 4.1.3.42). Catalysed by 2-dehydro-3-deoxyphosphogluconate aldolase / (4S)-4-hydroxy-2-oxoglutarate aldolase: K6V30_19330.
N-Formylderivatives => Formate. 10-Formyltetrahydrofolate + H2O <=> Formate + Tetrahydrofolate (R00944, EC 3.5.1.10). Catalysed by formyltetrahydrofolate deformylase: purU (K6V30_20060).
Ethylene glycol <=> Glycolaldehyde. Ethylene glycol + NAD+ <=> Glycolaldehyde + NADH + H+ (R01781, EC 1.1.1.77). Catalysed by lactaldehyde reductase: fucO (K6V30_07325).

[Modules complete in this genome]
Glycine cleavage system (M00621)
